Carbohydrate metabolism > sucrose metabolism > biosynthesis > cytosolic triose-phosphate isomerase
Secale cereale, MapMan bin assignment (PLAZA 5.0)

Identifier: 3.1.2.1
Parent bin: Carbohydrate metabolism > sucrose metabolism > biosynthesis

Genes assigned to this bin (2):
- GWHGASIY013394
- GWHGASIY013393
